Organism: Neolamprologus brichardi. Proteins placed by automatic annotation (unreviewed entries).

Member: phosphatidylinositol-4,5-bisphosphate 3-kinase (EC 2.7.1.153). Genes: ENSNBRG00000004608.1 (A0A3Q4GAG1)
  a 1,2-diacyl-sn-glycero-3-phospho-(1D-myo-inositol-4,5-bisphosphate) + ATP = a 1,2-diacyl-sn-glycero-3-phospho-(1D-myo-inositol-3,4,5-trisphosphate) + ADP + H(+) [RHEA:21292]
Member: phosphatidylinositol-4,5-bisphosphate 3-kinase (EC 2.7.1.153); non-specific serine/threonine protein kinase (EC 2.7.11.1); phosphatidylinositol 3-kinase (EC 2.7.1.137). Genes: ENSNBRG00000003535.1 (A0A3Q4G7E6)
  a 1,2-diacyl-sn-glycero-3-phospho-(1D-myo-inositol-4,5-bisphosphate) + ATP = a 1,2-diacyl-sn-glycero-3-phospho-(1D-myo-inositol-3,4,5-trisphosphate) + ADP + H(+) [RHEA:21292]
  L-seryl-[protein] + ATP = O-phospho-L-seryl-[protein] + ADP + H(+) [RHEA:17989]
  a 1,2-diacyl-sn-glycero-3-phospho-(1D-myo-inositol) + ATP = a 1,2-diacyl-sn-glycero-3-phospho-(1D-myo-inositol-3-phosphate) + ADP + H(+) [RHEA:12709]
  1-octadecanoyl-2-(5Z,8Z,11Z,14Z)-eicosatetraenoyl-sn-glycero-3-phospho-1D-myo-inositol 4,5-bisphosphate + ATP = 1-octadecanoyl-2-(5Z,8Z,11Z,14Z-eicosatetraenoyl)-sn-glycero-3-phospho-(1D-myo-inositol 3,4,5-triphosphate) + ADP + H(+) [RHEA:43396]
  1,2-dioctanoyl-sn-glycero-3-phospho-(1D-myo-inositol-4,5-bisphosphate) + ATP = 1,2-dioctanoyl-sn-glycero-3-phospho-(1D-myo-inositol-3,4,5-trisphosphate) + ADP + H(+) [RHEA:55632]
Member: phosphatidylinositol-4,5-bisphosphate 3-kinase (EC 2.7.1.153). Genes: ENSNBRG00000002386.1 (A0A3Q4G4B7), ENSNBRG00000007112.1 (A0A3Q4GIP6)
  a 1,2-diacyl-sn-glycero-3-phospho-(1D-myo-inositol-4,5-bisphosphate) + ATP = a 1,2-diacyl-sn-glycero-3-phospho-(1D-myo-inositol-3,4,5-trisphosphate) + ADP + H(+) [RHEA:21292]
  1-octadecanoyl-2-(5Z,8Z,11Z,14Z)-eicosatetraenoyl-sn-glycero-3-phospho-1D-myo-inositol 4,5-bisphosphate + ATP = 1-octadecanoyl-2-(5Z,8Z,11Z,14Z-eicosatetraenoyl)-sn-glycero-3-phospho-(1D-myo-inositol 3,4,5-triphosphate) + ADP + H(+) [RHEA:43396]

Pathway: phosphatidylinositol phosphate biosynthesis (phospholipid metabolism) in Neolamprologus brichardi.
